Gut microbiome atlas model msp_1131: Valine, leucine and isoleucine biosynthesis
Organism: unclassified Eggerthella (metagenomic species pangenome msp_1131)
13 reactions.
The model file names no subsystems; reactions are grouped by the subsystem or pathway that their identifiers have in BiGG, VMH, KEGG or MetaCyc, so a group may be only a fragment of its pathway.

1. rxn00735, EC 1.1.1.85
   NADH + CO2 + 2-Oxobutyrate <-> NAD + D-erythro-3-Methylmalate  (cytosol)

2. rxn02751
   H2O + Citraconate <-> D-erythro-3-Methylmalate  (cytosol)

3. L-Valine:pyruvate aminotransferase (rxn00904), EC 2.6.1.66
   Pyruvate + L-Valine <-> L-Alanine + 3-Methyl-2-oxobutanoate  (cytosol)

4. 3-Carboxy-3-hydroxy-4-methylpentanoate 3-methyl-2-oxobutanoate-lyase (rxn00902), EC 2.3.3.13, 4.1.3.12
   H2O + Acetyl-CoA + 3-Methyl-2-oxobutanoate -> CoA + H+ + 2-Isopropylmalate  (cytosol)

5. 2-Isopropylmalate hydro-lyase (rxn02789), EC 4.2.1.33
   2-Isopropylmalate <-> H2O + 2-Isopropylmaleate  (cytosol)

6. 3-Isopropylmalate hydro-lyase (rxn02811), EC 4.2.1.33
   3-Isopropylmalate <-> H2O + 2-Isopropylmaleate  (cytosol)

7. (R)-2-Methylmalate hydro-lyase (rxn02749), EC 4.2.1.35
   D-Citramalate <-> H2O + Citraconate  (cytosol)

8. 3-Isopropylmalate:NAD+ oxidoreductase (rxn03062), EC 1.1.1.85
   NAD + 3-Isopropylmalate <-> NADH + H+ + 2-isopropyl-3-oxosuccinate  (cytosol)

9. (R)-2,3-Dihydroxy-3-methylbutanoate:NADP+ oxidoreductase (rxn03068), EC 1.1.1.86
   NADPH + H+ + 2-Oxo-3-hydroxyisovalerate -> NADP + 2,3-Dihydroxy-isovalerate  (cytosol)

10. 2-aceto-2-hydroxybutanoate synthase (rxn08043), EC 4.1.3.18
   Pyruvate + H+ + 2-Oxobutyrate -> CO2 + 2-Aceto-2-hydroxybutanoate  (cytosol)

11. (S)-2-Aceto-2-hydroxybutanoate:NADP+ oxidoreductase (isomerizing) (rxn03436), EC 1.1.1.86, 5.4.99.3
   2-Aceto-2-hydroxybutanoate <-> (R)-3-Hydroxy-3-methyl-2-oxopentanoate  (cytosol)

12. (R)-2,3-Dihydroxy-3-methylpentanoate:NADP+ oxidoreductase (rxn03435), EC 1.1.1.86
   NADPH + H+ + (R)-3-Hydroxy-3-methyl-2-oxopentanoate -> NADP + 2,3-Dihydroxy-3-methylvalerate  (cytosol)

13. (R)-2,3-Dihydroxy-3-methylpentanoate hydro-lyase (rxn03437), EC 4.2.1.9
   2,3-Dihydroxy-3-methylvalerate -> H2O + 3MOP  (cytosol)